Organism: Candidatus Pelagibacter ubique HTCC1062. Proteins placed by automatic annotation (unreviewed entries).

Sub-pathway: FAD from FMN
Step 1 of 1: FAD synthase (EC 2.7.7.2); riboflavin kinase (EC 2.7.1.26). Genes: ribF (SAR11_0159, Q4FPA8)
  FMN + ATP + H(+) = FAD + diphosphate [RHEA:17237]
  riboflavin + ATP = FMN + ADP + H(+) [RHEA:14357]

Pathway: FAD biosynthesis (cofactor biosynthesis) in Candidatus Pelagibacter ubique HTCC1062.
